Pyridoxal 5'-phosphate biosynthesis in Pasteurella felis

Class: Cofactor biosynthesis. Proteins placed by automatic annotation (unreviewed entries).

Member: pyridoxal 5'-phosphate synthase (glutamine hydrolyzing) (EC 4.3.3.6). Genes: pdxS (B0188_00440, A0A1T0BCE4)
  aldehydo-D-ribose 5-phosphate + D-glyceraldehyde 3-phosphate + L-glutamine = pyridoxal 5'-phosphate + L-glutamate + phosphate + 3 H2O + H(+) [RHEA:31507]
Member: pyridoxal 5'-phosphate synthase (glutamine hydrolyzing) (EC 4.3.3.6); glutaminase (EC 3.5.1.2). Genes: pdxT (B0188_00445, A0A1T0BBH4)
  aldehydo-D-ribose 5-phosphate + D-glyceraldehyde 3-phosphate + L-glutamine = pyridoxal 5'-phosphate + L-glutamate + phosphate + 3 H2O + H(+) [RHEA:31507]
  L-glutamine + H2O = L-glutamate + NH4(+) [RHEA:15889]
